A KEGG organism pathway
Organism: Peribacillus sedimenti (Prokaryotes > Bacteria > Bacilli > Peribacillus)
Projected from a reference pathway through KEGG orthologs, so not all of it need apply to this organism.
Only part of this genome's gene assignments is listed here.

[Reactions]
  4-Hydroxy-2-oxopentanoate => Pyruvate + Acetaldehyde. Acetaldehyde + Pyruvate <=> 4-Hydroxy-2-oxopentanoate (R00750, EC 4.1.3.39). Catalysed by 4-hydroxy 2-oxovalerate aldolase: V1500_11810.
  4-Methylcatechol => 2-Hydroxy-5-methyl-cis,cis-muconic semialdehyde. 4-Methylcatechol + Oxygen <=> 2-Hydroxy-5-methyl-cis,cis-muconic semialdehyde (R05295, EC 1.13.11.2). Catalysed by catechol 2,3-dioxygenase: V1500_05150.
  2-Hydroxy-5-methyl-cis,cis-muconate <=> 2-Oxo-5-methyl-cis-muconate (R05389, EC 5.3.2.6). Catalysed by 4-oxalocrotonate tautomerase: V1500_01055, V1500_24010.
  2,3-Dihydroxytoluene => 2-Hydroxy-6-keto-2,4-heptadienoate. 2,3-Dihydroxytoluene + Oxygen <=> 2-Hydroxy-6-keto-2,4-heptadienoate (R04089, EC 1.13.11.2). Catalysed by catechol 2,3-dioxygenase: V1500_05150.

The pathway described above: Xylene degradation - Peribacillus sedimenti
KEGG pathway pesi00622
Class: Metabolism > Xenobiotics biodegradation and metabolism
